AGORA2 Enterococcus avium ATCC 14025: Glutamate metabolism
Organism: Enterococcus avium ATCC 14025
8 reactions and 16 genes.

reaction | equation | compartment | EC | gene rule | PMID
D-alanine transaminase | 2-Oxoglutarate + D-alanine <=> D-Glutamate + Pyruvate | cytosol | 2.6.1.21 | g.29873.CDS.3483 | -
glutamate racemase | D-Glutamate <=> L-glutamate | cytosol | 5.1.1.3 | 1140002.4.3924.peg | -
Glutamine Synthetase | ATP + L-glutamate + Ammonium => ADP + L-glutamine + proton + hydrogenphosphate | cytosol | 6.3.1.2 | 1140002.4.3043_18.peg | -
L-Glutamate:NADP+ oxidoreductase (transaminating) | 2 L-glutamate + Nicotinamide adenine dinucleotide phosphate <=> 2-Oxoglutarate + L-glutamine + proton + Nicotinamide adenine dinucleotide phosphate - reduced | cytosol | 1.4.1.13 | (g.29873.CDS.2782 or g.29873.CDS.3194) and g.29873.CDS.2648 | -
glutamate dehydrogenase (NADP) | L-glutamate + Water + Nicotinamide adenine dinucleotide phosphate <=> 2-Oxoglutarate + proton + Nicotinamide adenine dinucleotide phosphate - reduced + Ammonium | cytosol | 1.4.1.4 | 1140002.4.2547_8.peg | -
glutamate synthase (NADH2) | 2-Oxoglutarate + L-glutamine + proton + Nicotinamide adenine dinucleotide - reduced => 2 L-glutamate + Nicotinamide adenine dinucleotide | cytosol | 1.4.1.13 | 1140002.4.2160_1.peg or 1140002.4.2161_2.peg or 1140002.4.3777_2.peg | -
Glutamate Decarboxylase | L-glutamate + proton => 4-Aminobutanoate + Carbon dioxide | cytosol | 4.1.1.15 | g.29873.CDS.4376 or g.29873.CDS.625 or g.29873.CDS.57 | -
glutamate synthase (NADPH) | 2-Oxoglutarate + L-glutamine + proton + Nicotinamide adenine dinucleotide phosphate - reduced => 2 L-glutamate + Nicotinamide adenine dinucleotide phosphate | cytosol | 1.4.1.13 | 1140002.3.peg.2416 or 1140002.3.peg.2725 or 1140002.3.peg.2726 | -